Pathway: Two-component system - Aequoribacter fuscus
KEGG pathway afus02020
Organism: Aequoribacter fuscus (Prokaryotes > Bacteria > other Gammaproteobacteria > Aequoribacter)
The steps and any description are KEGG's general ones. This genome's genes are matched to them by orthology.
Class: Environmental Information Processing > Signal transduction

[Interactions and regulation (reference wiring, genes placed by orthology)]
- Orthophosphate is linked to phoR (relation type not given).
- phoR activates phoB by phosphorylation.
- phoB induces expression of EYZ66_07130 [ALP]/EYZ66_12030 [ALP].
- Magnesium cation is linked to EYZ66_09160 [phoQ] (relation type not given).
- Polymyxin B is linked to EYZ66_09160 [phoQ] (relation type not given).
- EYZ66_00460 [baeS] activates EYZ66_00455 [baeR] by phosphorylation.
- Nitrogen is linked to EYZ66_12375 [glnL] (relation type not given).
- EYZ66_12375 [glnL] activates EYZ66_12380 [glnG] by phosphorylation.
- EYZ66_12380 [glnG] induces expression of EYZ66_02240 [glnA]/EYZ66_12365 [glnA].
- EYZ66_10890 [rpoN] induces expression of EYZ66_10630 [pilA].
- EYZ66_02215 [regB] activates EYZ66_02210 [regA] by phosphorylation.
- EYZ66_02210 [regA] induces expression of petA, EYZ66_10795 [CYTB], ccoN, ccoO, EYZ66_07740 [ccoQ] and ccoP.
- flgM inhibits EYZ66_12685 [fliA].

[Genes]
- phoR (EYZ66_07360): phosphate regulon sensor histidine kinase PhoR [K07636; EC 2.7.13.3]
- phoB (EYZ66_07365): phosphate regulon transcriptional regulatory protein PhoB [K07657]
- EYZ66_07130: alkaline phosphatase [K01077; EC 3.1.3.1]
- EYZ66_12030: alkaline phosphatase [K01077; EC 3.1.3.1]
- EYZ66_00445: alkaline phosphatase [K01113; EC 3.1.3.1]
- EYZ66_09905: alkaline phosphatase family protein [K01113; EC 3.1.3.1]
- EYZ66_07355: PstS family phosphate ABC transporter substrate-binding protein [K02040]
- EYZ66_09160: hypothetical protein [K07637; EC 2.7.13.3]
- EYZ66_07670: Do family serine endopeptidase [K04771; EC 3.4.21.107]
- EYZ66_00460: HAMP domain-containing protein [K07642; EC 2.7.13.3]
- EYZ66_00455: response regulator [K07664]
- EYZ66_03370: HlyD family efflux transporter periplasmic adaptor subunit [K07798]
- EYZ66_08680: efflux RND transporter periplasmic adaptor subunit [K07798]
- EYZ66_03365: efflux RND transporter permease subunit [K07787]
- EYZ66_08675: efflux RND transporter permease subunit [K07787]
- EYZ66_12490: flagellin [K02406]
- EYZ66_12685: FliA/WhiG family RNA polymerase sigma factor [K02405]
- EYZ66_12510: flagellar motor protein PomA [K02556]
- EYZ66_11120: heme A synthase [K02259; EC 1.17.99.9]
- dnaA (EYZ66_00005): chromosomal replication initiator protein DnaA [K02313]
- EYZ66_07505: ATP-binding cassette domain-containing protein [K09697; EC 7.2.2.4]
- EYZ66_07500: ABC transporter permease [K09696]
- csrA (EYZ66_09415): carbon storage regulator [K03563]
- glnD (EYZ66_05090): [protein-PII] uridylyltransferase [K00990; EC 2.7.7.59]
- EYZ66_12375: PAS domain-containing sensor histidine kinase [K07708; EC 2.7.13.3]
- EYZ66_12380: nitrogen regulation protein NR(I) [K07712]
- EYZ66_02240: glutamine synthetase [K01915; EC 6.3.1.2]
- EYZ66_12365: glutamate--ammonia ligase [K01915; EC 6.3.1.2]
- EYZ66_03030: sigma-54-dependent Fis family transcriptional regulator [K07713]
- EYZ66_03945: acetyl-CoA C-acyltransferase [K00626; EC 2.3.1.9]
- EYZ66_03950: thiolase domain-containing protein [K00626; EC 2.3.1.9]
- EYZ66_02830: acetyl-CoA C-acyltransferase [K00626; EC 2.3.1.9]
- EYZ66_05200: acetyl-CoA C-acyltransferase [K00626; EC 2.3.1.9]
- EYZ66_06465: acetyl-CoA C-acyltransferase [K00626; EC 2.3.1.9]
- EYZ66_09120: acetyl-CoA C-acyltransferase [K00626; EC 2.3.1.9]
- EYZ66_09140: acetyl-CoA acetyltransferase [K00626; EC 2.3.1.9]
- EYZ66_09925: acetyl-CoA C-acetyltransferase [K00626; EC 2.3.1.9]
- EYZ66_12915: acetyl-CoA C-acetyltransferase [K00626; EC 2.3.1.9]
- EYZ66_10890: RNA polymerase factor sigma-54 [K03092]
- EYZ66_10630: pilin [K02650]
- EYZ66_08825: response regulator [K11443]
- EYZ66_12790: sigma-54-dependent Fis family transcriptional regulator [K10941]
- EYZ66_12785: sigma-54-dependent Fis family transcriptional regulator [K10943]
- EYZ66_00640: cyclic nucleotide-binding domain-containing protein [K10914]
- EYZ66_06580: Crp/Fnr family transcriptional regulator [K10914]
- EYZ66_08815: Crp/Fnr family transcriptional regulator [K10914]
- EYZ66_10170: Crp/Fnr family transcriptional regulator [K10914]
- EYZ66_02215: HAMP domain-containing histidine kinase [K15011; EC 2.7.13.3]
- EYZ66_02210: response regulator [K15012]
- petA (EYZ66_10800): ubiquinol-cytochrome c reductase iron-sulfur subunit [K00411; EC 7.1.1.8]
- EYZ66_10795: ubiquinol-cytochrome c reductase [K00412]
- ccoN (EYZ66_07730): cytochrome-c oxidase, cbb3-type subunit I [K00404; EC 7.1.1.9]
- ccoO (EYZ66_07735): cytochrome-c oxidase, cbb3-type subunit II [K00405]
- EYZ66_07740: CcoQ/FixQ family Cbb3-type cytochrome c oxidase assembly chaperone [K00407]
- ccoP (EYZ66_07745): cytochrome-c oxidase, cbb3-type subunit III [K00406]
- EYZ66_00285: hypothetical protein [K12340]
- EYZ66_11635: sugar transporter [K01991]
- EYZ66_01000: low molecular weight phosphotyrosine protein phosphatase [K25307; EC 3.1.3.48]
- EYZ66_03835: pectin esterase [K01051; EC 3.1.1.11]
- flgM (EYZ66_12635): flagellar biosynthesis anti-sigma factor FlgM [K02398]
